L-proline degradation into L-glutamate in Peltaster fructicola

Class: Amino-acid degradation. Proteins placed by automatic annotation (unreviewed entries).

Sub-pathway: L-glutamate from L-proline
Step 2 of 2: L-glutamate gamma-semialdehyde dehydrogenase (EC 1.2.1.88). Genes: AMS68_007123 (A0A6H0Y3S6)
  L-glutamate 5-semialdehyde + NAD(+) + H2O = L-glutamate + NADH + 2 H(+) [RHEA:30235]
